Organism: Myroides albus. Proteins placed by automatic annotation (unreviewed entries).

Sub-pathway: AMP from IMP
Step 1 of 2: adenylosuccinate synthase (EC 6.3.4.4). Genes: purA (GJV76_03200, A0A6I3LFB3)
  IMP + L-aspartate + GTP = N(6)-(1,2-dicarboxyethyl)-AMP + GDP + phosphate + 2 H(+) [RHEA:15753]
Step 2 of 2: adenylosuccinate lyase (EC 4.3.2.2). Genes: purB (GJV76_08265, A0A6I3LPT4)
  (2S)-2-[5-amino-1-(5-phospho-beta-D-ribosyl)imidazole-4-carboxamido]succinate = 5-amino-1-(5-phospho-beta-D-ribosyl)imidazole-4-carboxamide + fumarate [RHEA:23920]
  N(6)-(1,2-dicarboxyethyl)-AMP = fumarate + AMP [RHEA:16853]

Pathway: AMP biosynthesis via de novo pathway (purine metabolism) in Myroides albus.
